DNA replication in Candidatus Rickettsiella isopodorum

Class: Genetic information processing. Proteins placed by automatic annotation (unreviewed entries).

Member: ribonucleoside-diphosphate reductase (EC 1.17.4.1). Genes: A1D18_01525 (A0A1J8NJM5), A1D18_01530 (A0A1J8PE64)
  a 2'-deoxyribonucleoside 5'-diphosphate + [thioredoxin]-disulfide + H2O = a ribonucleoside 5'-diphosphate + [thioredoxin]-dithiol [RHEA:23252]
